A KEGG organism pathway
Organism: Aspergillus flavus (Eukaryotes > Fungi > Ascomycetes > Eurotiomycetes)
Projected from a reference pathway through KEGG orthologs, so not all of it need apply to this organism.

[Interactions and regulation (reference wiring, genes placed by orthology)]
* AFLA_006073 [TELO2] activates AFLA_013018 [ATR].
* The complex of AFLA_001389 [BLM] + AFLA_004207 [NCE4] + AFLA_005678 [TOP3] binds AFLA_012886 [RFA1]/AFLA_006848 [RFA2].
* AFLA_003052 [FAN1] activates AFLA_009505 [MLH1].

[Genes]
* AFLA_013018: hypothetical protein [K06640; EC 2.7.11.1]
* AFLA_006868: hypothetical protein [K11511]
* AFLA_006073: hypothetical protein [K11137]
* AFLA_009519: hypothetical protein [K15361]
* AFLA_008867: hypothetical protein [K04482]
* AFLA_003052: hypothetical protein [K15363; EC 3.1.21.-, 3.1.4.1]
* AFLA_009505: hypothetical protein [K08734]
* AFLA_012640: hypothetical protein [K03515; EC 2.7.7.-]
* AFLA_010348: hypothetical protein [K02350; EC 2.7.7.7]
* AFLA_010187: hypothetical protein [K03509; EC 2.7.7.7]
* AFLA_013750: hypothetical protein [K03511; EC 2.7.7.7]
* AFLA_004207: hypothetical protein [K15364]
* AFLA_005678: hypothetical protein [K03165; EC 5.6.2.1]
* AFLA_001389: hypothetical protein [K10901; EC 5.6.2.4]
* AFLA_012886: hypothetical protein [K07466]
* AFLA_006848: hypothetical protein [K10739]
* AFLA_002562: hypothetical protein [K08991; EC 3.1.22.-]
* AFLA_009673: hypothetical protein [K10882; EC 3.1.22.-]
* AFLA_009354: hypothetical protein [K10848; EC 3.1.-.-]
* AFLA_007321: hypothetical protein [K10849]
* AFLA_011980: hypothetical protein [K15078; EC 3.6.1.-]

The pathway described above: Fanconi anemia pathway - Aspergillus flavus
KEGG pathway afv03460
Class: Genetic Information Processing > Replication and repair

The Fanconi anemia pathway is required for the efficient repair of damaged DNA, especially interstrand cross-links (ICLs). DNA ICL is directly recognized by FANCM and associated proteins, that recruit the FA core complex. The FA core complex monoubiquitinates FANCD2 and FANCI. The monoubiquitinated FANCD2/FANCI becomes an active form and interacts with a series of DNA repair proteins and facilitates downstream repair pathways. Fanconi anemia is caused by mutations in one of at least 13 FA genes and is characterized by congenital growth abnormalities, bone marrow failure and cancer predisposition.
